EMBL GEMs Microbacterium mangrovi MUSC 115: Cysteine Metabolism
Organism: Microbacterium mangrovi MUSC 115
9 reactions and 14 genes.
The model file names no subsystems; reactions are grouped by the subsystem or pathway that their identifiers have in BiGG, VMH, KEGG or MetaCyc, so a group may be only a fragment of its pathway.

reaction | equation | compartment | EC | gene rule | PMID
Alanyl aminopeptidase (cys-gly) | Cys-Gly + H2O -> L-Cysteine + Glycine | cytosol | 3.4.13.18 | WP_039396389.1 or WP_039399250.1 | -
Cysteine synthase  Thiosulfate | O-Acetyl-L-serine + Reduced thioredoxin + Thiosulfate <-> Acetate + L-Cysteine + H+ + Sulfite + Oxidized thioredoxin | cytosol | 2.5.1.47, 2.5.1.49, 4.2.99.8 | - | -
Cysteine Desulfhydrase | L-Cysteine + H2O -> Hydrogen sulfide + Ammonium + Pyruvate | cytosol | 4.4.1.8 | WP_039397145.1 or WP_039397589.1 | -
Cysteine synthase | O-Acetyl-L-serine + Hydrogen sulfide -> Acetate + L-Cysteine + H+ | cytosol | 2.5.1.65 | WP_039397130.1 or WP_039397465.1 | -
Sulfate adenyltransferase | ATP + GTP + H2O + Sulfate -> Adenosine 5'-phosphosulfate + GDP + Phosphate + Diphosphate | cytosol | 2.7.7.4 | WP_039395416.1 or (WP_039402580.1 and WP_039402582.1) | -
Adenylyl-sulfate kinase | Adenosine 5'-phosphosulfate + ATP -> ADP + H+ + 3'-Phosphoadenylyl sulfate | cytosol | 2.7.1.25 | WP_052226234.1 or (WP_039402580.1 and WP_039402582.1) | -
Phosphoadenylyl-sulfate reductase (thioredoxin) | 3'-Phosphoadenylyl sulfate + Reduced thioredoxin -> 2 H+ + Adenosine 3',5'-bisphosphate + Sulfite + Oxidized thioredoxin | cytosol | 1.8.4.8 | WP_039399612.1 or WP_039402691.1 or WP_039403595.1 | -
3',5'-bisphosphate nucleotidase | H2O + Adenosine 3',5'-bisphosphate -> AMP + Phosphate | cytosol | 3.1.3.7 | - | -
Serine O-acetyltransferase | Acetyl-CoA + L-Serine <-> O-Acetyl-L-serine + CoA | cytosol | 2.3.1.30 | WP_039397467.1 | -

Genes: WP_052226234.1, WP_039402580.1, WP_039402582.1, WP_039396389.1, WP_039399250.1, WP_039397145.1, WP_039397589.1, WP_039397130.1, WP_039397465.1, WP_039399612.1, WP_039402691.1, WP_039403595.1, WP_039395416.1, WP_039397467.1